# Cytoskeleton organisation > microfilament network > actin polymerisation > formin actin filament elongation factor activities > group-II formin

Organism: Sequoiadendron giganteum
Source: MapMan bin assignment (PLAZA 5.0)

Genes assigned to this bin (5):
SEGI_03073, SEGI_10679, SEGI_24654, SEGI_25862, SEGI_36776

Identifier: 20.2.2.6.2
Parent bin: Cytoskeleton organisation > microfilament network > actin polymerisation > formin actin filament elongation factor activities
